Organism: Olea europaea
Source: MapMan bin assignment (PLAZA 5.0)

Genes assigned to this bin (12):
Oeu040243.1, Oeu050491.1, Oeu046247.1, Oeu030637.1, Oeu063989.1, Oeu052721.1, Oeu039902.1, Oeu021301.1, Oeu056806.1, Oeu036930.1, Oeu057999.2, Oeu035104.1

MapMan bin: Protein modification > phosphorylation > TKL protein kinase superfamily > protein kinase (LRR-VII)
Identifier: 18.4.1.7
Parent bin: Protein modification > phosphorylation > TKL protein kinase superfamily
